MapMan bin: RNA processing > organelle machinery > pre-mRNA splicing > plastidial RNA splicing > splicing factor (HPE1)
Species: Elaeis guineensis
Database: MapMan bin assignment (PLAZA 5.0)
Identifier: 16.11.4.1.6
Parent bin: RNA processing > organelle machinery > pre-mRNA splicing > plastidial RNA splicing

Genes assigned to this bin (1):
- p5.00_sc00044_p0106
